# Alanine, aspartate and glutamate metabolism - Candidatus Melainabacteria bacterium MEL.A1
KEGG pathway mbf00250
Organism: Candidatus Melainabacteria bacterium MEL.A1 (Prokaryotes > Bacteria > Melainabacteria > unclassified Melainabacteria)
Projected from a reference pathway through KEGG orthologs, so not all of it need apply to this organism.
Class: Metabolism > Amino acid metabolism

## Reactions
- L-Glutamate <=> Ammonia + 2-Oxoglutarate. L-Glutamate + NADP+ + H2O <=> 2-Oxoglutarate + Ammonia + NADPH + H+ (R00248, EC 1.4.1.13). Catalysed by glutamate synthase (NADPH) small chain: BHV42_09040.
- L-Glutamine + 2-Oxoglutarate => L-Glutamate. 2 L-Glutamate + NADP+ <=> L-Glutamine + 2-Oxoglutarate + NADPH + H+ (R00114, EC 1.4.1.13). Catalysed by glutamate synthase (NADPH) small chain: BHV42_09040.
- L-Glutamate => L-Glutamine. ATP + L-Glutamate + Ammonia <=> ADP + Orthophosphate + L-Glutamine (R00253, EC 6.3.1.2). Catalysed by glutamine synthetase: BHV42_00105.
- 2-Oxoglutaramate => 2-Oxoglutarate. 2-Oxoglutaramate + H2O <=> 2-Oxoglutarate + Ammonia (R00269, EC 3.5.1.3). Catalysed by omega-amidase: BHV42_00425.
- L-Glutamine => D-Glucosamine 6-phosphate. L-Glutamine + D-Fructose 6-phosphate <=> L-Glutamate + D-Glucosamine 6-phosphate (R00768, EC 2.6.1.16). Catalysed by glutamine---fructose-6-phosphate transaminase (isomerizing): BHV42_01390, BHV42_07810.
- 2-Oxosuccinamate => Oxaloacetate. 2-Oxosuccinamate + H2O <=> Oxaloacetate + Ammonia (R00348, EC 3.5.1.3). Catalysed by omega-amidase: BHV42_00425.
- L-Aspartate => Oxaloacetate. L-Aspartate + H2O + Oxygen <=> Oxaloacetate + Ammonia + Hydrogen peroxide (R00357, EC 1.4.3.16). Catalysed by L-aspartate oxidase: BHV42_08210.
- L-Aspartate => N6-(1,2-Dicarboxyethyl)-AMP. GTP + IMP + L-Aspartate <=> GDP + Orthophosphate + N6-(1,2-Dicarboxyethyl)-AMP (R01135, EC 6.3.4.4). Catalysed by adenylosuccinate synthase: BHV42_02290.
- N6-(1,2-Dicarboxyethyl)-AMP => Fumarate. N6-(1,2-Dicarboxyethyl)-AMP <=> Fumarate + AMP (R01083, EC 4.3.2.2). Catalysed by adenylosuccinate lyase: BHV42_06610.
